A KEGG organism pathway
Organism: Paramisgurnus dabryanus (large-scale loach) (Eukaryotes > Animals > Fishes > Cypriniformes)
Genes are placed on KEGG's reference pathway by orthology. The organism may not use every step.

Genes
- dctn1a (135743986): dynactin 1 [K04648]
- dctn1b (135787197): dynactin 1 [K04648]
- actb1 (135735755): (RefSeq) actin, cytoplasmic 1 [K05692]
- actb2 (135737630): (RefSeq) actin, cytoplasmic 2 isoform X1 [K05692]
- myl1 (135733465): myosin light chain 1 [K05738]
- tnnc1b (135775620): troponin C, slow skeletal and cardiac muscles [K05865]
- tnnc1a (135776116): troponin C, slow skeletal and cardiac muscles [K05865]
- tuba5 (135729474): (RefSeq) tubulin alpha 5 [K07374]
- tuba8l2 (135735674): (RefSeq) tubulin, alpha 8 like 2 [K07374]
- 135741626: tubulin alpha-1A chain-like [K07374]
- tuba7l (135746958): (RefSeq) LOW QUALITY PROTEIN: tubulin, alpha 7 like [K07374]
- 135768177: tubulin alpha chain-like [K07374]
- 135768178: tubulin alpha-1C chain-like [K07374]
- tuba1c (135775273): (RefSeq) tubulin alpha-1C chain [K07374]
- 135775274: tubulin alpha-1A chain [K07374]
- 135775275: tubulin alpha chain-like [K07374]
- 135782529: tubulin alpha-1B chain-like [K07374]
- 135783155: tubulin alpha chain [K07374]
- tubb5 (135727788): (RefSeq) tubulin beta-5 chain isoform X1 [K07375]
- tubb2b (135729788): (RefSeq) tubulin beta-2b chain [K07375]
- tubb4bl (135744966): (RefSeq) tubulin beta-4B chain [K07375]
- tubb4ba (135748614): tubulin beta-4B chain [K07375]
- 135760389: tubulin beta-4B chain [K07375]
- tubb4bb (135761759): (RefSeq) tubulin beta-4b chain [K07375]
- tubb2 (135767403): (RefSeq) tubulin beta-2A chain [K07375]
- tubb1 (135770026): (RefSeq) tubulin beta-1 chain [K07375]
- tubb6 (135785359): (RefSeq) tubulin, beta 6 class V [K07375]
- myo3b (135782912): myosin III [K08834; EC 2.7.11.1]
- myo3a (135785292): myosin III [K08834; EC 2.7.11.1]
- tpm3 (135777931): tropomyosin 3 [K09290]
- myl2b (135730368): myosin regulatory light chain 2 [K10351]
- myl2a (135732781): myosin regulatory light chain 2 [K10351]
- myh9b (135769064): (RefSeq) myosin-9 isoform X1 [K10352]
- myh11a (135783121): (RefSeq) myosin-11a [K10352]
- myh9a (135783136): (RefSeq) myosin-9a [K10352]
- myh10 (135783140): (RefSeq) myosin-10 isoform X1 [K10352]
- myo1f (135729263): (RefSeq) unconventional myosin-If [K10356]
- myo1ha (135732204): (RefSeq) unconventional myosin-Ih [K10356]
- myo1hb (135732232): (RefSeq) unconventional myosin-Ih [K10356]
- myo1d (135744677): (RefSeq) unconventional myosin-Id [K10356]
- myo1ca (135748527): (RefSeq) unconventional myosin-Ic isoform X1 [K10356]
- myo1ea (135749346): (RefSeq) unconventional myosin-Ie isoform X1 [K10356]
- myo1cb (135770995): (RefSeq) myosin Ic, paralog b isoform X1 [K10356]
- myo1b (135782643): (RefSeq) unconventional myosin-Ib isoform X1 [K10356]
- myo1g (135783119): (RefSeq) unconventional myosin-Ig [K10356]
- myo1eb (135788972): (RefSeq) myosin IEb [K10356]
- 135721856: myosin V [K10357]
- myo5aa (135746478): myosin V [K10357]
- myo5c (135768269): myosin V [K10357]
- myo5b (135776284): myosin V [K10357]
- myo5ab (135781150): myosin V [K10357]
- myo6a (135750168): (RefSeq) myosin VIa [K10358]
- myo6b (135778081): (RefSeq) myosin VIb [K10358]
- myo7aa (135739779): myosin VIIa [K10359]
- myo7ab (135776277): myosin VIIa [K10359]
- myo9bl (135722669): myosin IX [K10360]
- myo9aa (135743779): myosin IX [K10360]
- myo9b (135767347): myosin IX [K10360]
- myo15ab (135736137): (RefSeq) unconventional myosin-XV [K10361]
- myo15b (135744462): (RefSeq) unconventional myosin-XVB [K10361]
- myo15aa (135767102): (RefSeq) unconventional myosin-XV [K10361]
- myo18aa (135742891): myosin XVIII [K10362]
- 135744385: myosin XVIII [K10362]
- myo18ab (135771064): myosin XVIII [K10362]
- capza1b (135729464): (RefSeq) F-actin-capping protein subunit alpha-1b [K10364]
- capza1a (135770054): (RefSeq) F-actin-capping protein subunit alpha-1a [K10364]
- capzb (135747988): (RefSeq) F-actin-capping protein subunit beta isoform X1 [K10365]
- tnni4a (135747062): troponin I, slow skeletal muscle [K10371]
- tnni1d (135750440): troponin I, slow skeletal muscle [K10371]
- tnni1b (135769949): troponin I, slow skeletal muscle [K10371]
- 135781424: troponin I, slow skeletal muscle [K10371]
- tnni4b.1 (135781425): troponin I, slow skeletal muscle [K10371]
- tnnt1 (135760151): troponin T, slow skeletal muscle [K10372]
- tpma (135749142): (RefSeq) tropomyosin alpha-1 chain [K10373]
- tpm1 (135781550): (RefSeq) tropomyosin alpha-1 chain isoform X1 [K10373]
- 135718249: tropomyosin beta chain isoform X1 [K10374]
- tpm2 (135753566): tropomyosin 2 [K10374]
- tpm4a (135727063): tropomyosin 4 [K10375]
- 135744351: tropomyosin 4 [K10375]
- tubg1 (135737690): tubulin gamma [K10389]
- tubd1 (135770470): tubulin delta [K10390]
- tube1 (135745417): tubulin epsilon [K10391]
- kif1aa (135758926): kinesin family member 1 [K10392]
- 135765014: kinesin family member 1 [K10392]
- kif1ab (135766743): kinesin family member 1 [K10392]
- kif1ca (135774375): kinesin family member 1 [K10392]
- kif1b (135775408): kinesin family member 1 [K10392]
- kif2a (135730442): kinesin family member 2/24 [K10393]
- 135745076: kinesin family member 2/24 [K10393]
- kif2c (135767017): kinesin family member 2/24 [K10393]
- kif3a (135748344): kinesin family member 3A [K10394]
- kif4 (135776516): kinesin family member 4 [K10395]
- kif5c (135733170): (RefSeq) kinesin heavy chain [K10396; EC 5.6.1.3]
- kif5ba (135744187): (RefSeq) kinesin-1 heavy chain isoform X1 [K10396; EC 5.6.1.3]
- kif5bb (135744654): (RefSeq) kinesin-1 heavy chain isoform X1 [K10396; EC 5.6.1.3]
- kif5ab (135757737): (RefSeq) kinesin heavy chain isoform X1 [K10396; EC 5.6.1.3]
- kif5aa (135782671): (RefSeq) kinesin family member 5Aa [K10396; EC 5.6.1.3]
- kif6 (135760719): kinesin family member 6/9 [K10397]
- kif9 (135778798): kinesin family member 6/9 [K10397]
- kif11 (135787405): kinesin family member 11 [K10398]
- kif15 (135780913): kinesin family member 15 [K10400]
- kif18a (135749283): kinesin family member 18A [K10401]
- kif20bb (135720464): kinesin family member 20 [K10402]
- kif20ba (135737416): kinesin family member 20 [K10402]
- 135743893: kinesin family member 20 [K10402]
- kif20a (135776531): kinesin family member 20 [K10402]
- kif22 (135720539): kinesin family member 22 [K10403]
- kif26ba (135734697): kinesin family member 26 [K10404]
- kif26aa (135738815): kinesin family member 26 [K10404]
- kif26bb (135749679): kinesin family member 26 [K10404]
- kif26ab (135778198): kinesin family member 26 [K10404]
- kifc1 (135776041): kinesin family member C1 (minus-end-directed kinesin ATPase) [K10405; EC 5.6.1.4]
- kifc3 (135741694): kinesin family member C2/C3 [K10406]
- 135743525: kinesin family member C2/C3 [K10406]
- klc4 (135740912): kinesin light chain [K10407]
- klc3 (135771083): kinesin light chain [K10407]
- klc2 (135783627): kinesin light chain [K10407]
- 135786534: kinesin light chain [K10407]
- klc1a (135787331): kinesin light chain [K10407]
- dnah9l (135717958): dynein axonemal heavy chain [K10408]
- dnah1 (135718764): dynein axonemal heavy chain [K10408]
- dnah5 (135728140): dynein axonemal heavy chain [K10408]
- 135730616: dynein axonemal heavy chain [K10408]
- dnah10 (135732323): dynein axonemal heavy chain [K10408]
- dnah7 (135733214): dynein axonemal heavy chain [K10408]
- dnah6 (135735965): dynein axonemal heavy chain [K10408]
- 135739425: dynein axonemal heavy chain [K10408]
- dnah5l (135740626): dynein axonemal heavy chain [K10408]
- dnah3 (135740633): dynein axonemal heavy chain [K10408]
- 135743542: dynein axonemal heavy chain [K10408]
- 135775642: dynein axonemal heavy chain [K10408]
- dnai1.2 (135721848): dynein axonemal intermediate chain 1 [K10409]
- dnal1 (135778341): dynein axonemal light chain 1 [K10411]
- dnal4a (135733974): dynein axonemal light chain 4 [K10412]
- dnal4b (135741225): dynein axonemal light chain 4 [K10412]
- dync1h1 (135761033): (RefSeq) cytoplasmic dynein 1 heavy chain 1 isoform X1 [K10413]
- dync2h1 (135770690): dynein cytoplasmic 2 heavy chain [K10414]
- dync1i1b (135728001): dynein cytoplasmic 1 intermediate chain [K10415]
- 135781328: dynein cytoplasmic 1 intermediate chain [K10415]
- dync1i2a (135782745): dynein cytoplasmic 1 intermediate chain [K10415]
- dync1i2b (135783186): dynein cytoplasmic 1 intermediate chain [K10415]
- dync2li1 (135787189): dynein cytoplasmic 2 light intermediate chain [K10417]
- dynll1 (135730398): dynein light chain LC8-type [K10418]
- dynll2a (135771280): dynein light chain LC8-type [K10418]
- dynll2b (135776616): dynein light chain LC8-type [K10418]
- dynlrb1 (135718872): dynein light chain roadblock-type [K10419]
- dynlrb2 (135781868): dynein light chain roadblock-type [K10419]
- dynlt3 (135718834): dynein light chain Tctex-type 1/3 [K10420]
- dynlt1a (135737389): dynein light chain Tctex-type 1/3 [K10420]
- dynlt1b (135758716): dynein light chain Tctex-type 1/3 [K10420]
- dctn2 (135757754): dynactin 2 [K10424]
- dctn3 (135728238): dynactin 3 [K10425]
- dctn4 (135720362): dynactin 4 [K10426]
- dctn5 (135761797): dynactin 5 [K10427]
- dctn6 (135731559): dynactin 6 [K10428]
- dnai2b (135744506): dynein axonemal intermediate chain 2 [K11143]
- cenpe (135735608): (RefSeq) centromere-associated protein E isoform X1 [K11498]
- tnnc2.1 (135775607): troponin C, skeletal muscle [K12042]
- tnnc2.2 (135775608): troponin C, skeletal muscle [K12042]
- tnni2a.2 (135781607): troponin I type 2a (skeletal, fast), tandem duplicate 2 isoform X1 [K12043]
- tnnt2e (135737505): troponin T, cardiac muscle [K12045]
- tnnt2b (135769951): troponin T, cardiac muscle [K12045]
- tnnt2a (135772789): troponin T, cardiac muscle [K12045]
- tnnt2c (135779169): troponin T, cardiac muscle [K12045]
- tnnt2d (135780841): troponin T, cardiac muscle [K12045]
- tnnt3b (135778835): troponin T, fast skeletal muscle [K12046]
- tnnt3a (135781612): troponin T, fast skeletal muscle [K12046]
- acta2 (135720451): (RefSeq) actin, aortic smooth muscle [K12313]
- actc1a (135738775): (RefSeq) actin, alpha cardiac muscle 1a [K12314]
- acte1 (135758908): (RefSeq) beta-actin-like protein 2 [K12314]
- actc1b (135761016): (RefSeq) actin, alpha cardiac muscle 1b [K12314]
- acta1a (135785698): (RefSeq) actin alpha 1, skeletal muscle a [K12314]
- acta1b (135787074): (RefSeq) actin alpha 1, skeletal muscle b [K12314]
- myo10l1 (135717908): myosin X [K12559]
- myo10l3 (135731103): myosin X [K12559]
- myo10 (135748350): myosin X [K12559]
- myl6 (135757884): (RefSeq) myosin light polypeptide 6 isoform X1 [K12751]
- 135775425: myosin light polypeptide 6 isoform X2 [K12751]
- myl7 (135741429): myosin regulatory light chain 7 [K12754]
- myl9a (135750238): (RefSeq) myosin regulatory light polypeptide 9 [K12755]
- myl9b (135783224): (RefSeq) myosin regulatory light polypeptide 9b [K12755]
- myl10 (135741230): myosin regulatory light chain 10 [K12756]
- myl12.1 (135743904): (RefSeq) myosin, light chain 12, genome duplicate 1 [K12757]
- myl12.2 (135766948): (RefSeq) myosin, light chain 12, genome duplicate 2 [K12757]
- mylpfb (135720641): (RefSeq) myosin regulatory light chain 2, skeletal muscle [K12758]
- mylpfa (135760251): (RefSeq) myosin regulatory light chain 2, skeletal muscle [K12758]
- stard9 (135778110): StAR-related lipid transfer protein 9 [K16491]
- hook3 (135732850): protein HOOK3 [K16536]
- actr1b (135744038): (RefSeq) actin related protein 1B [K16575]
- actr10 (135738499): actin-related protein 10 [K16576]
- kif23 (135773578): kinesin family member 23 [K17387]
- myo16 (135782570): (RefSeq) unconventional myosin-XVI isoform X1 [K17481]
- kif13ba (135733553): kinesin family member 13 [K17914]
- kif13bb (135738476): kinesin family member 13 [K17914]
- kif13a (135752142): kinesin family member 13 [K17914]
- kif14 (135740953): kinesin family member 14 [K17915]
- kif16ba (135785777): kinesin family member 16B [K17916]
- kif25 (135738627): kinesin family member 25 [K18627]
- kif7 (135783484): kinesin family member 7 [K18806]
- kif3b (135775728): kinesin family member 3B [K20196]
- kif3ca (135738379): kinesin family member 3C [K20197]
- kif3cb (135778092): kinesin family member 3C [K20197]
- kif17 (135718693): kinesin family member 17 [K20198]
- myo7ba (135718658): myosin VIIb [K21868]
- myo7bb (135766739): myosin VIIb [K21868]
- kif21b (135719147): kinesin family member 21 [K24185]
- 135760684: kinesin family member 21 [K24185]
- kif21a (135780896): kinesin family member 21 [K24185]
- 135733673: myosin heavy chain, fast skeletal muscle-like [K24220]
- 135748554: myosin heavy chain, fast skeletal muscle-like [K24220]
- 135760372: myosin heavy chain, fast skeletal muscle-like [K24220]
- dnai3 (135750288): dynein axonemal intermediate chain 3 [K24722]
- dnai4 (135788836): dynein axonemal intermediate chain 4 [K24723]
- kifap3a (135749676): kinesin-associated protein 3 [K25388]
- kifap3b (135766731): kinesin-associated protein 3 [K25388]
- 135767039: dynein light chain Tctex-type 4 [K25420]
- dynlt5 (135747399): dynein light chain Tctex-type 5 [K25421]
- myo19 (135732804): myosin XIX [K25838]
- 135735802: kinesin family member 19 [K26157]
- kif19 (135744610): kinesin family member 19 [K26157]

This pathway is Motor proteins - Paramisgurnus dabryanus (large-scale loach).
KEGG pathway pdab04814
Class: Cellular Processes > Cell motility
